One subsystem of EMBL GEMs Pelosinus fermentans JBW45, a genome-scale metabolic model of Pelosinus fermentans JBW45: 3 reactions and 7 genes.
The model file names no subsystems; reactions are grouped by the subsystem or pathway that their identifiers have in BiGG, VMH, KEGG or MetaCyc, so a group may be only a fragment of its pathway.

1. D Fructose 1 phosphate D glyceraldehyde 3 phosphate lyase, EC 4.1.2.13
   D-Fructose 1-phosphate <-> Dihydroxyacetone phosphate + D-Glyceraldehyde  (cytosol)
   Genes: WP_007957986.1 or WP_007957988.1 or WP_007958069.1 or WP_007958293.1

2. L-rhamnose transport via proton symport
   H+ [extracellular space] + L-Rhamnose [extracellular space] -> H+ [cytosol] + L-Rhamnose [cytosol]

3. D sorbitol dehydrogenase  D fructose producing, EC 1.1.1.15
   NAD+ + D-Sorbitol -> D-Fructose + H+ + NADH  (cytosol)
   Genes: WP_007958438.1 or WP_007958441.1 or WP_007960800.1

Genes: WP_007957986.1, WP_007957988.1, WP_007958069.1, WP_007958293.1, WP_007958438.1, WP_007958441.1, WP_007960800.1

Subsystem: Fructose and mannose metabolism